Organism: Mycoplasmopsis bovis PG45. Proteins placed by automatic annotation (unreviewed entries).

Member: phosphopentomutase (EC 5.4.2.7). Genes: deoB (MBOVPG45_0369, A0A454AP65)
  2-deoxy-alpha-D-ribose 1-phosphate = 2-deoxy-D-ribose 5-phosphate [RHEA:27658]
  alpha-D-ribose 1-phosphate = D-ribose 5-phosphate [RHEA:18793]

Pathway: 5-phospho-alpha-D-ribose 1-diphosphate biosynthesis (metabolic intermediate biosynthesis) in Mycoplasmopsis bovis PG45.
